TRNA-queuosine biosynthesis in Paenibacillus naphthalenovorans

Class: tRNA modification. Proteins placed by automatic annotation (unreviewed entries).

Member: preQ1 synthase (EC 1.7.1.13). Genes: queF (IJ22_32540, A0A0U2MZ47)
  7-aminomethyl-7-carbaguanine + 2 NADP(+) = 7-cyano-7-carbaguanine + 2 NADPH + 3 H(+) [RHEA:13409]
Member: tRNA-guanosine(34) preQ1 transglycosylase (EC 2.4.2.29). Genes: tgt (IJ22_28340, A0A0U2VUJ8)
  7-aminomethyl-7-carbaguanine + guanosine(34) in tRNA = 7-aminomethyl-7-carbaguanosine(34) in tRNA + guanine [RHEA:24104]
Member: S-adenosylmethionine:tRNA ribosyltransferase-isomerase (EC 2.4.99.17). Genes: queA (IJ22_28350, A0A0U2UAH8)
  7-aminomethyl-7-carbaguanosine(34) in tRNA + S-adenosyl-L-methionine = epoxyqueuosine(34) in tRNA + adenine + L-methionine + 2 H(+) [RHEA:32155]
Member: epoxyqueuosine reductase (EC 1.17.99.6). Genes: queG (IJ22_39110, A0A0U2N087)
  epoxyqueuosine(34) in tRNA + AH2 = queuosine(34) in tRNA + A + H2O [RHEA:32159]
